RNA biosynthesis > RNA polymerase II-dependent transcription > transcription co-activation > MEDIATOR complex > middle module > component MED9
Setaria italica, MapMan bin assignment (PLAZA 5.0)

Identifier: 15.3.4.4.2.3
Parent bin: RNA biosynthesis > RNA polymerase II-dependent transcription > transcription co-activation > MEDIATOR complex > middle module

Genes assigned to this bin (1):
- Seita.9G071600
